TCA cycle in Brevinematales bacterium NS

Genome GCA_025266855.1 (Spirochaetota); 7 of 16 orthologous groups present.

- GltA, Citrate synthase (COG0372; EC 2.3.3.16): BREVNS_1063 (QJR21813.1, 452 aa)
- AcnA, Aconitase A (COG1048; EC 4.2.1.3): BREVNS_0747 (QJR21497.1, 754 aa)
- Icd, Isocitrate dehydrogenase (COG0538; EC 1.1.1.42): BREVNS_1588 (QJR22338.1, 408 aa)
- LeuB, Isocitrate dehydrogenase (COG0473; EC 1.1.1.42): BREVNS_0432 (QJR21182.1, 357 aa)
- TtdA, Fumarate hydratase class I, N-terminal domain (COG1951; EC 4.2.1.2): BREVNS_1114 (QJR21864.1, 276 aa)
- FumA, Fumarate hydratase class I, C-terminal domain (COG1838; EC 4.2.1.2): BREVNS_2088 (QJR22838.1, 183 aa)
- AllD, Malate dehydrogenase (COG2055; EC 1.1.1.37): BREVNS_0059 (QJR20809.1, 366 aa)
Not found in this genome: AcnB (COG1049), IcdM (COG2838), SucA (COG0567), SucD (COG0074), SucC (COG0045), SdhA (COG1053), SdhB/FrdB (COG0479), FumC (COG0114), Mdh (COG0039)
